Gluconeogenesis in Defluviicoccus vanus

Class: Carbohydrate biosynthesis. Proteins placed by automatic annotation (unreviewed entries).

Member: phosphoenolpyruvate carboxykinase (GTP) (EC 4.1.1.32). Genes: pckG (HQ394_07515, A0A7H1N0H2)
  oxaloacetate + GTP = phosphoenolpyruvate + GDP + CO2 [RHEA:10388]
Member: glucose-6-phosphate isomerase (EC 5.3.1.9). Genes: pgi (HQ394_15090, A0A7H1N3X3)
  alpha-D-glucose 6-phosphate = beta-D-fructose 6-phosphate [RHEA:11816]
Member: triose-phosphate isomerase (EC 5.3.1.1). Genes: tpiA (HQ394_17670, A0A7H1N519)
  D-glyceraldehyde 3-phosphate = dihydroxyacetone phosphate [RHEA:18585]
